Organism: Mus musculus (translated from human by orthology)

Regulation collected from pathway and interaction resources:
- Phosphorylation at Ser862 by Prkca [PhosphoSite]

Target: Grm7
Identifier: Q68ED2
Protein name: Metabotropic glutamate receptor 7